Protein homeostasis > proteolysis > metallopeptidase activities > carboxypeptidase activities > M14-class carboxypeptidase (SOL)
Oryza sativa ssp. indica, MapMan bin assignment (PLAZA 5.0)

Identifier: 19.4.5.7.2
Parent bin: Protein homeostasis > proteolysis > metallopeptidase activities > carboxypeptidase activities

Genes assigned to this bin (1):
- OsR498G0611616000.01
